Propanoate degradation in Streptomyces liliifuscus

Class: Organic acid metabolism. Proteins placed by automatic annotation (unreviewed entries).

Member: aconitate hydratase (EC 4.2.1.3). Genes: acnA (JEQ17_12765, A0A7T7I3A4)
  citrate = D-threo-isocitrate [RHEA:10336]
Member: 3-isopropylmalate dehydratase (EC 4.2.1.33). Genes: leuC (JEQ17_14640, A0A7T7KVV1)
  (2R,3S)-3-isopropylmalate = (2S)-2-isopropylmalate [RHEA:32287]
